Organism: Homo sapiens
Modification: phosphorylation
Evidence: text mining, prediction, high-throughput screens or automatic expansion of pathway diagrams; not curated as such by hand; the effect may be indirect

Proteins and sites reported downstream:
1. MAP2K1: Ser222 [REACH, Sparser; PMID 30033091]

Upstream protein: CLASP1
Protein name: CLIP-associating protein 1